One subsystem of Gut microbiome atlas model msp_0417, a genome-scale metabolic model of unclassified Alistipes (metagenomic species pangenome msp_0417): 8 reactions.
The model file names no subsystems; reactions are grouped by the subsystem or pathway that their identifiers have in BiGG, VMH, KEGG or MetaCyc, so a group may be only a fragment of its pathway.

reaction | equation | compartment | EC | gene rule | PMID
Taurocholate amidohydrolase | H2O + Taurocholate <=> Taurine + Cholate | cytosol | 3.5.1.24 | - | -
chenodeoxycholoyltaurine amidohydrolase | H2O + Taurochenodeoxycholate <=> Taurine + Chenodiol | cytosol | 3.5.1.24, 3.5.1.74 | - | -
Glycochenodeoxycholate amidohydrolase | H2O + Glycochenodeoxycholate <=> Glycine + Chenodiol | cytosol | 3.5.1.24 | - | -
Glycocholate amidohydrolase | H2O + Glycocholate <=> Glycine + Cholate | cytosol | 3.5.1.24 | - | -
3alpha,7alpha-Dihydroxy-5beta-cholestane:NAD+ oxidoreductase | NADH + H+ + 7alpha-Hydroxy-5beta-cholestan-3-one => NAD + 5beta-Cholestane-3alpha,7alpha-diol | cytosol | 1.1.1.50, 1.1.1.53 | - | -
3alpha,7alpha-Dihydroxy-5beta-cholestane:NADP+ oxidoreductase | NADPH + H+ + 7alpha-Hydroxy-5beta-cholestan-3-one => NADP + 5beta-Cholestane-3alpha,7alpha-diol | cytosol | 1.1.1.50, 1.1.1.53 | - | -
3alpha,7alpha,12alpha-Trihydroxy-5beta-cholestane:NAD+ | NADH + H+ + 7alpha,12alpha-Dihydroxy-5beta-cholestan-3-one => NAD + 3alpha,7alpha,12alpha-Trihydroxycoprostane | cytosol | 1.1.1.50, 1.1.1.53 | - | -
3alpha,7alpha,12alpha-Trihydroxy-5beta-cholestane:NADP+ | NADPH + H+ + 7alpha,12alpha-Dihydroxy-5beta-cholestan-3-one => NADP + 3alpha,7alpha,12alpha-Trihydroxycoprostane | cytosol | 1.1.1.50, 1.1.1.53 | - | -

Subsystem: Primary bile acid biosynthesis